Urate degradation in Methylobacterium tarhaniae

Class: Purine metabolism. Proteins placed by automatic annotation (unreviewed entries).

Sub-pathway: (S)-allantoin from urate
Step 1 of 3: factor independent urate hydroxylase (EC 1.7.3.3). Genes: VQ03_18540 (A0A0J6SRG2)
  urate + O2 + H2O = 5-hydroxyisourate + H2O2 [RHEA:21368]

Not placed at a step:
Other members. Genes: VQ03_20370 (A0A0J6SSE9)
